Organism: Rufibacter latericius. Proteins placed by automatic annotation (unreviewed entries).

Other members. Genes: EFB08_06370 (A0A3M9MVX6)

Pathway: staphyloxanthin biosynthesis (carotenoid biosynthesis) in Rufibacter latericius.
